1-deoxy-D-xylulose 5-phosphate biosynthesis in Jhaorihella thermophila

Class: Metabolic intermediate biosynthesis. Proteins placed by automatic annotation (unreviewed entries).

Sub-pathway: 1-deoxy-D-xylulose 5-phosphate from D-glyceraldehyde 3-phosphate and pyruvate
Step 1 of 1: 1-deoxy-D-xylulose-5-phosphate synthase (EC 2.2.1.7). Genes: dxs (SAMN05421751_104138, A0A1H5UNW1)
  D-glyceraldehyde 3-phosphate + pyruvate + H(+) = 1-deoxy-D-xylulose 5-phosphate + CO2 [RHEA:12605]
